Biosynthesis of various plant secondary metabolites - Alistipes senegalensis
KEGG pathway asen00999
Organism: Alistipes senegalensis (Prokaryotes > Bacteria > Bacteroidota > Alistipes)
Projected from a reference pathway through KEGG orthologs, so not all of it need apply to this organism.
Only part of this genome's gene assignments is listed here.
Class: Metabolism > Biosynthesis of other secondary metabolites

## Reactions
- L-Methionine => S-Adenosyl-L-methionine. Orthophosphate + Diphosphate + S-Adenosyl-L-methionine <=> ATP + L-Methionine + H2O (R00177, EC 2.5.1.6). Catalysed by S-adenosylmethionine synthetase: metK (NQ519_10085).
- cis-beta-D-Glucosyl-2-hydroxycinnamate => cis-2-Hydroxycinnamate. cis-beta-D-Glucosyl-2-hydroxycinnamate + H2O <=> cis-2-Hydroxycinnamate + D-Glucose (R04998, EC 3.2.1.21). Catalysed by beta-glucosidase: NQ519_02400, NQ519_05255.
